Organism: Hafnia paralvei. Proteins placed by automatic annotation (unreviewed entries).

Sub-pathway: sulfite from sulfate
Step 1 of 3: sulfate adenylyltransferase (EC 2.7.7.4). Genes: cysD (CJD50_10160, A0A2A2MDC2), cysN (CJD50_10155, A0A2A2ME24)
  sulfate + ATP + H(+) = adenosine 5'-phosphosulfate + diphosphate [RHEA:18133]
Step 2 of 3: adenylyl-sulfate kinase (EC 2.7.1.25). Genes: cysC (CJD50_10150, A0A2A2MDB9)
  adenosine 5'-phosphosulfate + ATP = 3'-phosphoadenylyl sulfate + ADP + H(+) [RHEA:24152]
Step 3 of 3: phosphoadenylyl-sulfate reductase (thioredoxin) (EC 1.8.4.8). Genes: cysH (CJD50_16930, A0A2A2M954)
  [thioredoxin]-disulfide + sulfite + adenosine 3',5'-bisphosphate + 2 H(+) = [thioredoxin]-dithiol + 3'-phosphoadenylyl sulfate [RHEA:11724]

Sub-pathway: hydrogen sulfide from sulfite (NADPH route)
Step 1 of 1: assimilatory sulfite reductase (NADPH) (EC 1.8.1.2). Genes: cysI (CJD50_16925, A0A2A2M8Q4), cysJ (CJD50_16920, A0A2A2MA79)
  hydrogen sulfide + 3 NADP(+) + 3 H2O = sulfite + 3 NADPH + 4 H(+) [RHEA:13801]

Pathway: hydrogen sulfide biosynthesis (sulfur metabolism) in Hafnia paralvei.
